Organism: Periconia macrospinosa. Proteins placed by automatic annotation (unreviewed entries).

Sub-pathway: myo-inositol from D-glucose 6-phosphate
Step 1 of 2: inositol-3-phosphate synthase (EC 5.5.1.4). Genes: DM02DRAFT_613629 (A0A2V1DTK0)
  D-glucose 6-phosphate = 1D-myo-inositol 3-phosphate [RHEA:10716]
Step 2 of 2: inositol-phosphate phosphatase (EC 3.1.3.25). Genes: DM02DRAFT_594906 (A0A2V1DLQ6), DM02DRAFT_520584 (A0A2V1DZJ1), DM02DRAFT_608845 (A0A2V1ED72)
  a myo-inositol phosphate + H2O = myo-inositol + phosphate [RHEA:24056]

Pathway: myo-inositol biosynthesis (polyol metabolism) in Periconia macrospinosa.
